Organism: Acrocarpospora corrugata. Proteins placed by automatic annotation (unreviewed entries).

Sub-pathway: CO(2) and formate from oxalate
Step 1 of 2: formyl-CoA transferase (EC 2.8.3.16). Genes: frc (Acor_38210, A0A5M3VY15)
  formyl-CoA + oxalate = oxalyl-CoA + formate [RHEA:16545]

Pathway: oxalate degradation (metabolic intermediate degradation) in Acrocarpospora corrugata.
